L-serine biosynthesis in Methanoregula boonei 6A8

Class: Amino-acid biosynthesis. Proteins placed by automatic annotation (unreviewed entries).

Sub-pathway: L-serine from 3-phospho-D-glycerate
Step 1 of 3: phosphoglycerate dehydrogenase (EC 1.1.1.95). Genes: Mboo_2164 (A7IAB7)
  (2R)-3-phosphoglycerate + NAD(+) = 3-phosphooxypyruvate + NADH + H(+) [RHEA:12641]
